Citrate cycle (TCA cycle) in Aerococcus urinae (strain ACS-120-V-Col10a)
Subsystem of Path2Models BMID000000141559, a genome-scale metabolic model of Aerococcus urinae (strain ACS-120-V-Col10a). It holds 19 reactions and 21 genes.
The model assigns no subsystems; reactions are grouped by the KEGG pathway of their KEGG reaction, so a group may be only a fragment of its pathway. Arrows are two-way because the pipeline did not curate directions.

- succinate(2-) + Ubiquinone <=> Ubiquinol + fumarate(2-) in the intracellular. Succinate:ubiquinone oxidoreductase (EC 1.3.5.1), encoded by HMPREF9243_0102 or HMPREF9243_0220 or HMPREF9243_0355 or HMPREF9243_0557.
- H2O + fumarate(2-) <=> (S)-malate in the intracellular. (S)-malate hydro-lyase (fumarate-forming) (EC 4.2.1.2), no gene assigned.
- H(+) + NADH(2-) + oxaloacetate <=> NAD(+) + (S)-malate in the intracellular. (S)-malate:NAD+ oxidoreductase (EC 1.1.1.299, 1.1.1.37, 1.1.1.38), encoded by MetaCyc_GI3R_560_MONOMER.
- H(+) + NADH(2-) + Enzyme N6-(lipoyl)lysine <=> dihydrolipoylprotein + NAD(+) in the intracellular. enzyme N6-(dihydrolipoyl)lysine:NAD+ oxidoreductase (EC 1.8.1.4), encoded by HMPREF9243_1528 or HMPREF9243_1600 or HMPREF9243_2050 or HMPREF9243_2051 or HMPREF9243_2052 or HMPREF9243_1525 or HMPREF9243_1526 or HMPREF9243_1527 or HMPREF9243_1601 or HMPREF9243_1602 or HMPREF9243_1603.
- dihydrolipoylprotein + acetyl-CoA(4-) <=> CoA + [Dihydrolipoyllysine-residue acetyltransferase] S-acetyldihydrolipoyllysine in the intracellular. acetyl-CoA:enzyme N6-(dihydrolipoyl)lysine S-acetyltransferase (EC 2.3.1.12), encoded by HMPREF9243_1525 or HMPREF9243_1601 or HMPREF9243_1526 or HMPREF9243_1527 or HMPREF9243_1528 or HMPREF9243_1600 or HMPREF9243_1602 or HMPREF9243_1603.
- H(+) + [Dihydrolipoyllysine-residue acetyltransferase] S-acetyldihydrolipoyllysine + Thiamine diphosphate <=> 2-Hydroxyethyl-ThPP + Enzyme N6-(lipoyl)lysine in the intracellular. R03270 (EC 1.2.4.1), encoded by HMPREF9243_1526 or HMPREF9243_1527 or HMPREF9243_1602 or HMPREF9243_1603 or HMPREF9243_1525 or HMPREF9243_1528 or HMPREF9243_1600 or HMPREF9243_1601.
- H(+) + H(+) + pyruvate + Thiamine diphosphate <=> CO(2) + 2-Hydroxyethyl-ThPP in the intracellular. pyruvate:thiamin diphosphate acetaldehydetransferase (decarboxylating) (EC 1.2.4.1, 2.2.1.6, 4.1.1.1), encoded by HMPREF9243_1526 or HMPREF9243_1527 or HMPREF9243_1602 or HMPREF9243_1603 or HMPREF9243_1525 or HMPREF9243_1528 or HMPREF9243_1600 or HMPREF9243_1601 or MetaCyc_GI3R_1582_MONOMER or MetaCyc_GI3R_1583_MONOMER.
- H(+) + CO(2) + reduced ferredoxin + acetyl-CoA(4-) <=> CoA + oxidized ferredoxin + pyruvate in the intracellular. pyruvate:ferredoxin 2-oxidoreductase (CoA-acetylating) (EC 1.2.7.-, 1.2.7.1), encoded by HMPREF9243_1525 or HMPREF9243_1526 or HMPREF9243_1527 or HMPREF9243_1528 or HMPREF9243_1600 or HMPREF9243_1601 or HMPREF9243_1602 or HMPREF9243_1603.
- 2 H(+) + CO(2) + 2 reduced ferredoxin + succinyl-CoA(5-) <=> CoA + 2 oxidized ferredoxin + 2-oxoglutarate in the intracellular. 2-oxoglutarate:ferredoxin oxidoreductase (decarboxylating) (EC 1.2.7.3), encoded by HMPREF9243_1528 or HMPREF9243_1600.
- 2 H(+) + 2-oxoglutarate + Thiamine diphosphate <=> CO(2) + 3-Carboxy-1-hydroxypropyl-ThPP in the intracellular. R00621 (EC 1.2.4.2), encoded by HMPREF9243_1528 or HMPREF9243_1600.
- [Dihydrolipoyllysine-residue succinyltransferase] S-succinyldihydrolipoyllysine + Thiamine diphosphate <=> 3-Carboxy-1-hydroxypropyl-ThPP + Enzyme N6-(lipoyl)lysine in the intracellular. R03316 (EC 1.2.4.2), encoded by HMPREF9243_1528 or HMPREF9243_1600.
- CO(2) + ADP + phosphoenolpyruvate <=> ATP + oxaloacetate in the intracellular. ATP:oxaloacetate carboxy-lyase (transphosphorylating;phosphoenolpyruvate-forming) (EC 4.1.1.49), encoded by HMPREF9243_1989.
- pyruvate + ATP + bicarbonate <=> H(+) + oxaloacetate + ADP + phosphate in the intracellular. Pyruvate:carbon-dioxide ligase (ADP-forming) (EC 6.4.1.1), encoded by HMPREF9243_1586 or MetaCyc_GI3R_1566_MONOMER.
- H(+) + oxaloacetate + GTP <=> CO(2) + GDP(2-) + phosphoenolpyruvate in the intracellular. GTP:oxaloacetate carboxy-lyase (adding GTP;phosphoenolpyruvate-forming) (EC 4.1.1.32), encoded by HMPREF9243_1989.
- H(+) + CO(2) + phosphoenolpyruvate + IDP <=> ITP(3-) + oxaloacetate in the intracellular. ITP:oxaloacetate carboxy-lyase (adding ITP; phosphoenolpyruvate-forming) (EC 4.1.1.32, 4.1.1.49), encoded by HMPREF9243_1989.
- H2O + acetyl-CoA(4-) + oxaloacetate <=> H(+) + CoA + citrate in the intracellular. acetyl-CoA:oxaloacetate C-acetyltransferase (thioester-hydrolysing) (EC 2.3.3.1, 2.3.3.3, 4.1.3.7), no gene assigned.
- H2O + cis-aconitate(3-) <=> citrate in the intracellular. citrate hydro-lyase (cis-aconitate-forming) (EC 4.2.1.3, 4.2.1.4), no gene assigned.
- H(+) + oxalatosuccinate(3-) <=> CO(2) + 2-oxoglutarate in the intracellular. oxalosuccinate carboxy-lyase (2-oxoglutarate-forming) (EC 1.1.1.41, 1.1.1.42, 4.1.1.-), no gene assigned.
- dihydrolipoylprotein + succinyl-CoA(5-) <=> CoA + [Dihydrolipoyllysine-residue succinyltransferase] S-succinyldihydrolipoyllysine in the intracellular. succinyl-CoA:enzyme N6-(dihydrolipoyl)lysine S-succinyltransferase (EC 2.3.1.61), encoded by HMPREF9243_1528 or HMPREF9243_1600.

Genes: HMPREF9243_1526, HMPREF9243_1527, HMPREF9243_1602, HMPREF9243_1603, HMPREF9243_1525, HMPREF9243_1528, HMPREF9243_1600, HMPREF9243_1601, MetaCyc_GI3R_1582_MONOMER, MetaCyc_GI3R_1583_MONOMER, HMPREF9243_2050, HMPREF9243_2051, HMPREF9243_2052, HMPREF9243_1586, MetaCyc_GI3R_1566_MONOMER, HMPREF9243_1989, HMPREF9243_0102, HMPREF9243_0220, HMPREF9243_0355, HMPREF9243_0557, MetaCyc_GI3R_560_MONOMER